# Diterpenoid biosynthesis - Cucurbita pepo subsp. pepo (vegetable marrow)
KEGG pathway cpep00904
Organism: Cucurbita pepo subsp. pepo (vegetable marrow) (Eukaryotes > Plants > Eudicots > Cucumber family)
Derived from the reference map by orthology, which does not show that the pathway is active here.
Class: Metabolism > Metabolism of terpenoids and polyketides

Gibberellin A12 biosynthesis, plants, GAPP => GA12 (module M00927, complete in this genome)
1. Geranylgeranyl diphosphate <=> ent-Copalyl diphosphate (R02068, EC 5.5.1.13). Catalysed by ent-copalyl diphosphate synthase: GA1 (111776354), 111795944.
2. ent-Copalyl diphosphate => ent-Kaurene. ent-Copalyl diphosphate <=> ent-Kaurene + Diphosphate (R05092, EC 4.2.3.19). Catalysed by ent-kaurene synthase: GA2 (111811232).
3. ent-Kaurene => Kaur-16-en-18-ol. ent-Kaurene + [Reduced NADPH---hemoprotein reductase] + Oxygen <=> Kaur-16-en-18-ol + [Oxidized NADPH---hemoprotein reductase] + H2O (R06291, EC 1.14.14.86). Catalysed by ent-kaurene oxidase: 111788623, 111797494.
4. Kaur-16-en-18-ol => Kaur-16-en-18-al. Kaur-16-en-18-ol + [Reduced NADPH---hemoprotein reductase] + Oxygen <=> Kaur-16-en-18-al + [Oxidized NADPH---hemoprotein reductase] + 2 H2O (R06292, EC 1.14.14.86). Catalysed by ent-kaurene oxidase: 111788623, 111797494.
5. Kaur-16-en-18-al => Kaur-16-en-18-oic acid. Kaur-16-en-18-al + [Reduced NADPH---hemoprotein reductase] + Oxygen <=> Kaur-16-en-18-oic acid + [Oxidized NADPH---hemoprotein reductase] + H2O (R06293, EC 1.14.14.86). Catalysed by ent-kaurene oxidase: 111788623, 111797494.
6. Kaur-16-en-18-oic acid => ent-7alpha-Hydroxykaur-16-en-19-oic acid. Kaur-16-en-18-oic acid + [Reduced NADPH---hemoprotein reductase] + Oxygen <=> ent-7alpha-Hydroxykaur-16-en-19-oic acid + [Oxidized NADPH---hemoprotein reductase] + H2O (R06294, EC 1.14.14.107). Catalysed by ent-kaurenoic acid monooxygenase: 111778200, 111791498.
7. ent-7alpha-Hydroxykaur-16-en-19-oic acid => Gibberellin A12 aldehyde. ent-7alpha-Hydroxykaur-16-en-19-oic acid + [Reduced NADPH---hemoprotein reductase] + Oxygen <=> Gibberellin A12 aldehyde + [Oxidized NADPH---hemoprotein reductase] + 2 H2O (R06295, EC 1.14.14.107). Catalysed by ent-kaurenoic acid monooxygenase: 111778200, 111791498.
8. Gibberellin A12 aldehyde => Gibberellin A12. Gibberellin A12 aldehyde + [Reduced NADPH---hemoprotein reductase] + Oxygen <=> Gibberellin A12 + [Oxidized NADPH---hemoprotein reductase] + H2O (R06297, EC 1.14.14.107). Catalysed by ent-kaurenoic acid monooxygenase: 111778200, 111791498.

Gibberellin A4/A1 biosynthesis, plants, GA12/GA53 => GA4/GA1 (module M00928, complete in this genome)
1. Gibberellin A12 => Gibberellin A15 open lactone. Gibberellin A12 + 2-Oxoglutarate + Oxygen <=> Gibberellin A15 open lactone + Succinate + CO2 (R06322, EC 1.14.11.12). Catalysed by gibberellin-44 dioxygenase: 111808742, 111803447, 111802753, 111801914, 111807498, 111795622, 111795623, 111795624, 111795625, 111795626, 111810326, 111808308, 111781930, 111802002.
2. Gibberellin A15 open lactone => Gibberellin A24. Gibberellin A15 open lactone + 2-Oxoglutarate + Oxygen <=> Gibberellin A24 + Succinate + CO2 + H2O (R06323, EC 1.14.11.12). Catalysed by gibberellin-44 dioxygenase: 111808742, 111803447, 111802753, 111801914, 111807498, 111795622, 111795623, 111795624, 111795625, 111795626, 111810326, 111808308, 111781930, 111802002.
3. Gibberellin A24 => Gibberellin A9. Gibberellin A24 <=> Gibberellin A9 + CO2 (R06326, EC 1.14.11.12). Catalysed by gibberellin-44 dioxygenase: 111808742, 111803447, 111802753, 111801914, 111807498, 111795622, 111795623, 111795624, 111795625, 111795626, 111810326, 111808308, 111781930, 111802002.
4. Gibberellin A9 => Gibberellin A4. Gibberellin A9 + 2-Oxoglutarate + Oxygen <=> Gibberellin A4 + Succinate + CO2 (R06336, EC 1.14.11.15). Catalysed by gibberellin 3beta-dioxygenase: 111779061, 111805112, 111805113, 111805114, 111805115, 111805116, 111805117, 111807424, 111798759, 111805912.
5. New starting compound: Gibberellin A53 => Gibberellin A44 diacid. Gibberellin A53 + 2-Oxoglutarate + Oxygen <=> Gibberellin A44 diacid + Succinate + CO2 (R05097, EC 1.14.11.12). Catalysed by gibberellin-44 dioxygenase: 111808742, 111803447, 111802753, 111801914, 111807498, 111795622, 111795623, 111795624, 111795625, 111795626, 111810326, 111808308, 111781930, 111802002.
6. Gibberellin A44 diacid => Gibberellin A19. Gibberellin A44 diacid + 2-Oxoglutarate + Oxygen <=> Gibberellin A19 + Succinate + CO2 + H2O (R03806, EC 1.14.11.12). Catalysed by gibberellin-44 dioxygenase: 111808742, 111803447, 111802753, 111801914, 111807498, 111795622, 111795623, 111795624, 111795625, 111795626, 111810326, 111808308, 111781930, 111802002.
7. Gibberellin A19 => Gibberellin A20. Gibberellin A19 + 2 2-Oxoglutarate + 2 Oxygen <=> Gibberellin A20 + 3 CO2 + 2 Succinate + H2O (R03807, EC 1.14.11.12). Catalysed by gibberellin-44 dioxygenase: 111808742, 111803447, 111802753, 111801914, 111807498, 111795622, 111795623, 111795624, 111795625, 111795626, 111810326, 111808308, 111781930, 111802002.
8. Gibberellin A20 => Gibberellin A1. Gibberellin A20 + 2-Oxoglutarate + Oxygen <=> Gibberellin A1 + Succinate + CO2 (R03009, EC 1.14.11.15). Catalysed by gibberellin 3beta-dioxygenase: 111779061, 111805112, 111805113, 111805114, 111805115, 111805116, 111805117, 111807424, 111798759, 111805912.

Further reactions
  ent-7alpha-Hydroxykaur-16-en-19-oic acid => 6beta,7beta-Dihydroxykaurenoic acid. ent-7alpha-Hydroxykaur-16-en-19-oic acid + [Reduced NADPH---hemoprotein reductase] + Oxygen <=> 6beta,7beta-Dihydroxykaurenoic acid + [Oxidized NADPH---hemoprotein reductase] + H2O (R06296, EC 1.14.14.107). Catalysed by ent-kaurenoic acid monooxygenase: 111778200, 111791498.
  Gibberellin A4 => Gibberellin A34. Gibberellin A4 + 2-Oxoglutarate + Oxygen <=> Gibberellin A34 + Succinate + CO2 (R06338, EC 1.14.11.13). Catalysed by gibberellin 2beta-dioxygenase: 111781905, 111782673, 111778704, 111778979, 111791077, ATGA2OX3 (111804480), 111806423, 111809748, 111793526, 111802316, 111805971, GA2OX8 (111783441), 111805627, 111783812.
  Gibberellin A34 <=> Gibberellin A34-catabolite (R06342, EC 1.14.11.13). Catalysed by gibberellin 2beta-dioxygenase: 111781905, 111782673, 111778704, 111778979, 111791077, ATGA2OX3, 111806423, 111809748, 111793526, 111802316, 111805971, GA2OX8, 111805627, 111783812.
  Gibberellin A1 => Gibberellin A8. Gibberellin A1 + 2-Oxoglutarate + Oxygen <=> Gibberellin A8 + Succinate + CO2 (R03008, EC 1.14.11.13). Catalysed by gibberellin 2beta-dioxygenase: 111781905, 111782673, 111778704, 111778979, 111791077, ATGA2OX3, 111806423, 111809748, 111793526, 111802316, 111805971, GA2OX8, 111805627, 111783812.
  Gibberellin A8 <=> Gibberellin A8-catabolite (R06345, EC 1.14.11.13). Catalysed by gibberellin 2beta-dioxygenase: 111781905, 111782673, 111778704, 111778979, 111791077, ATGA2OX3, 111806423, 111809748, 111793526, 111802316, 111805971, GA2OX8, 111805627, 111783812.
  Gibberellin A20 => Gibberellin A29. Gibberellin A20 + 2-Oxoglutarate + Oxygen <=> Gibberellin A29 + Succinate + CO2 (R03809, EC 1.14.11.13). Catalysed by gibberellin 2beta-dioxygenase: 111781905, 111782673, 111778704, 111778979, 111791077, ATGA2OX3, 111806423, 111809748, 111793526, 111802316, 111805971, GA2OX8, 111805627, 111783812.
  Gibberellin A29 <=> Gibberellin A29-catabolite (R06344, EC 1.14.11.13). Catalysed by gibberellin 2beta-dioxygenase: 111781905, 111782673, 111778704, 111778979, 111791077, ATGA2OX3, 111806423, 111809748, 111793526, 111802316, 111805971, GA2OX8, 111805627, 111783812.
  Gibberellin A9 => Gibberellin A51. Gibberellin A9 + 2-Oxoglutarate + Oxygen <=> Gibberellin A51 + Succinate + CO2 (R06337, EC 1.14.11.13). Catalysed by gibberellin 2beta-dioxygenase: 111781905, 111782673, 111778704, 111778979, 111791077, ATGA2OX3, 111806423, 111809748, 111793526, 111802316, 111805971, GA2OX8, 111805627, 111783812.
  Gibberellin A51 <=> Gibberellin A51-catabolite (R06343, EC 1.14.11.13). Catalysed by gibberellin 2beta-dioxygenase: 111781905, 111782673, 111778704, 111778979, 111791077, ATGA2OX3, 111806423, 111809748, 111793526, 111802316, 111805971, GA2OX8, 111805627, 111783812.

Modules complete in this genome
  Gibberellin A12 biosynthesis, plants, GAPP => GA12 (M00927)
  Gibberellin A4/A1 biosynthesis, plants, GA12/GA53 => GA4/GA1 (M00928)
